MapMan bin: Photosynthesis > photophosphorylation > chlororespiration > NADH dehydrogenase-like (NDH) complex > lumen subcomplex L > component PnsL2/PQL1
Species: Carica papaya
Database: MapMan bin assignment (PLAZA 5.0)
Identifier: 1.1.8.1.4.2
Parent bin: Photosynthesis > photophosphorylation > chlororespiration > NADH dehydrogenase-like (NDH) complex > lumen subcomplex L

Genes assigned to this bin (1):
- Cpa.g.sc350.6
